One subsystem of 2079482.3 (emmamglass/ProbioticsAndWomensHealth), a genome-scale metabolic model of Corynebacterium neomassiliense: 35 reactions and 40 genes.
The model file names no subsystems; reactions are grouped by the subsystem or pathway that their identifiers have in BiGG, VMH, KEGG or MetaCyc, so a group may be only a fragment of its pathway.
Gene identifiers with a prefix, such as cva:CVAR_1014, appear to be sequence matches in KEGG and can belong to other species.

- Sarcosine + H2O + O2 -> H2O2 + Glycine + Formaldehyde in the cytosol. SARCOX-RXN (EC 1.5.3.1), encoded by cva:CVAR_1014 or cva:CVAR_2040 or psey:GU243_03155 or cter:A606_04025.
- Lipoylprotein + Glycine + H+ <-> S-Aminomethyldihydrolipoylprotein + CO2 in the cytosol. Glycine-Cleavage Complex (Lipoylprotein), Mitochondrial (EC 1.4.4.2), encoded by cter:A606_01485.
- Tetrahydrofolate + S-Aminomethyldihydrolipoylprotein <-> Dihydrolipolprotein + NH3 + 5-10-Methylenetetrahydrofolate in the cytosol. S-Aminomethyldihydrolipoylprotein:(6S)-Tetrahydrofolate Aminomethyltransferase (Ammonia-Forming) (EC 2.1.2.10), encoded by gbs:GbCGDNIH4_1824 or nio:NITINOP_1918 or cter:A606_01490.
- L-Serine + Tetrahydrofolate <-> H2O + Glycine + 5-10-Methylenetetrahydrofolate in the cytosol. 5,10-Methylenetetrahydrofolate:glycine hydroxymethyltransferase (EC 2.1.2.1), encoded by cva:CVAR_1937.
- H2O + O2 + Glycine -> NH3 + H2O2 + Glyoxalate in the cytosol. L-Amino Acid Oxidase (EC 1.4.3.19, 1.4.3.2, 1.4.3.3), encoded by cter:A606_11110.
- L-Glutamate + Glyoxalate <-> 2-Oxoglutarate + Glycine in the cytosol. Glycine Transaminase (EC 2.6.1.4, 2.6.1.44), encoded by ajs:Ajs_0422.
- L-Aspartate4-semialdehyde + L-Glutamate <-> 2-Oxoglutarate + L-2,4-Diaminobutyrate in the cytosol. L-2,4-diaminobutyrate:2-oxoglutarate 4-aminotransferase (EC 2.6.1.-, 2.6.1.76), encoded by masy:DPH57_09155.
- 2-Oxoglutarate + phosphoserine <-> L-Glutamate + 3-Phosphonooxypyruvate in the cytosol. 3Php Transaminase (EC 2.6.1.52), encoded by cva:CVAR_0631.
- NAD + 3-Phosphoglycerate <-> 3-Phosphonooxypyruvate + NADH + H+ in the cytosol. Phosphoglycerate Dehydrogenase (EC 1.1.1.95), encoded by cva:CVAR_1777.
- (2S)-2-acetamido-4-aminobutanoate + H2O <-> L-2,4-Diaminobutyrate + Acetate in the cytosol. N2-acetyl-L-2,4-diaminobutanoate amidohydrolase (EC 3.5.1.-, 3.5.1.125), encoded by daa:AKL17_0185.
- Glyoxalate + L-Serine <-> Glycine + Hydroxypyruvate in the cytosol. Serine--Glyoxylate Aminotransferase (EC 2.6.1.45), encoded by ajs:Ajs_0422.
- Pyruvate + L-Serine <-> L-Alanine + Hydroxypyruvate in the cytosol. Serine--Pyruvate Aminotransferase (EC 2.6.1.51), encoded by ajs:Ajs_0422.
- NADP + Glycerate <-> NADPH + H+ + Hydroxypyruvate in the cytosol. D-Glycerate Dehydrogenase (EC 1.1.1.79, 1.1.1.81), encoded by actn:L083_2737.
- NAD + Glycerate <-> NADH + H+ + Hydroxypyruvate in the cytosol. D-Glycerate Dehydrogenase (EC 1.1.1.26, 1.1.1.29, 1.1.1.81), encoded by actn:L083_2737.
- NAD + Dihydrolipolprotein <-> NADH + H+ + Lipoylprotein in the cytosol. dihydrolipoylprotein:NAD+ oxidoreductase (EC 1.8.1.4), encoded by mac:MA_1652 or wma:WM2015_2613 or rav:AAT18_22195 or cva:CVAR_2769.
- phosphoserine + H2O -> Phosphate + L-Serine in the cytosol. L-O-Phosphoserine phosphohydrolase (EC 3.1.3.3), encoded by cter:A606_03200.
- L-Serine -> NH3 + Pyruvate in the cytosol. L-Serine Ammonia-Lyase (EC 4.2.1.13, 4.3.1.17, 4.3.1.19), encoded by cva:CVAR_2047 or cter:A606_07280.
- L-Serine + Indoleglycerol phosphate <-> H2O + L-Tryptophan + Glyceraldehyde3-phosphate in the cytosol. Tryptophan Synthase (EC 4.2.1.20), encoded by cva:CVAR_1212 or cva:CVAR_1213.
- L-Serine + H+ + H2S <-> H2O + L-Cysteine in the cytosol. L-Serine Hydro-Lyase (Adding Hydrogen Sulfide, L-Cysteine-Forming) (EC 4.2.1.22), encoded by stre:GZL_09233.
- L-Serine + Homocysteine <-> H2O + (2R)-2-azaniumyl-4-{[(2R)-2-azaniumyl-2-carboxylatoethyl]sulfanyl}butanoate in the cytosol. CYSTATHIONINE-BETA-SYNTHASE-RXN (EC 4.2.1.22), encoded by stre:GZL_09233.
- H2O + (2R)-2-azaniumyl-4-{[(2R)-2-azaniumyl-2-carboxylatoethyl]sulfanyl}butanoate -> NH3 + L-Cysteine + 2-Oxobutyrate in the cytosol. CYSTAGLY-RXN, no gene assigned.
- D-Serine -> NH3 + Pyruvate in the cytosol. D-Serine Ammonia-Lyase (EC 4.3.1.18), encoded by cgy:CGLY_02450.
- O2 + Choline -> H2O2 + Betaine aldehyde in the cytosol. Choline:oxygen 1-oxidoreductase (EC 1.1.3.17), encoded by cva:CVAR_1534.
- Betaine aldehyde + H2O + NAD <-> BET + NADH + 2 H+ in the cytosol. Betaine-Aldehyde Dehydrogenase (EC 1.2.1.8), encoded by aace:A0U92_04600 or cva:CVAR_1535.
- H2O + NADP + Betaine aldehyde <-> NADPH + 2 H+ + BET in the cytosol. P-Cumic Alcohol:Nadp+ Oxidoreductase (EC 1.2.1.8), encoded by aace:A0U92_04600 or cva:CVAR_1535.
- H2O + O2 + Betaine aldehyde -> H2O2 + H+ + BET in the cytosol. betaine aldehyde:oxygen oxidoreductase (EC 1.1.3.17), encoded by cva:CVAR_1534.
- O2 + 2 H+ + Choline + 2 Reducedferredoxin <-> 2 H2O + Betaine aldehyde + 2 Oxidizedferredoxin in the cytosol. choline,reduced-ferredoxin:oxygen oxidoreductase (EC 1.14.15.7), encoded by rbs:RHODOSMS8_00764.
- Ectoine + H2O <-> (2S)-2-acetamido-4-aminobutanoate in the cytosol. R09800 (EC 3.5.4.44), encoded by halu:HUG12_01630 or agg:C1N71_08255.
- ATP + L-Aspartate <-> ADP + 4-Phospho-L-aspartate in the cytosol. Aspartate Kinase (EC 2.7.2.4), encoded by cter:A606_10605.
- 4-Phospho-L-aspartate + NADPH + H+ <-> NADP + Phosphate + L-Aspartate4-semialdehyde in the cytosol. Aspartate-Semialdehyde Dehydrogenase (EC 1.2.1.11), encoded by kci:CKCE_0405 or cter:A606_10600.
- NAD + L-Homoserine <-> NADH + H+ + L-Aspartate4-semialdehyde in the cytosol. Homoserine Dehydrogenase (EC 1.1.1.3), encoded by cter:A606_07450.
- NADP + L-Homoserine <-> NADPH + H+ + L-Aspartate4-semialdehyde in the cytosol. Homoserine Dehydrogenase (EC 1.1.1.3), encoded by cter:A606_07450.
- ATP + L-Homoserine -> ADP + H+ + O-Phospho-L-homoserine in the cytosol. ATP:L-homoserine O-phosphotransferase (EC 2.7.1.39), encoded by cva:CVAR_1839 or bpla:bpln_2g14520.
- O-Phospho-L-homoserine + H2O -> L-Threonine + Phosphate in the cytosol. O-Phospho-L-homoserine phospho-lyase (adding water) (EC 4.2.3.1, 4.2.99.2), encoded by cva:CVAR_1529.
- L-Threonine -> NH3 + 2-Oxobutyrate in the cytosol. L-serine dehydratase (EC 4.3.1.19), encoded by cter:A606_07280.

Genes: cter:A606_01485, aace:A0U92_04600, cva:CVAR_1535, gbs:GbCGDNIH4_1824, nio:NITINOP_1918, cter:A606_01490, cva:CVAR_2047, cter:A606_07280, cva:CVAR_1529, cva:CVAR_1014, cva:CVAR_2040, psey:GU243_03155, cter:A606_04025, cter:A606_03200, cgy:CGLY_02450, cva:CVAR_1212, cva:CVAR_1213, mac:MA_1652, wma:WM2015_2613, rav:AAT18_22195, cva:CVAR_2769, daa:AKL17_0185, masy:DPH57_09155, cva:CVAR_1534, kci:CKCE_0405, cter:A606_10600, halu:HUG12_01630, agg:C1N71_08255, cter:A606_10605, cter:A606_11110, cter:A606_07450, cva:CVAR_1777, cva:CVAR_1839, bpla:bpln_2g14520, rbs:RHODOSMS8_00764, cva:CVAR_0631, ajs:Ajs_0422, stre:GZL_09233, cva:CVAR_1937, actn:L083_2737

Subsystem: Glycine, serine and threonine metabolism